# Taurine and hypotaurine metabolism - Brachybacterium halotolerans subsp. kimchii
KEGG pathway bhh00430
Organism: Brachybacterium halotolerans subsp. kimchii (Prokaryotes > Bacteria > Actinomycetota > Brachybacterium)
Derived from the reference map by orthology, which does not show that the pathway is active here.
Class: Metabolism > Metabolism of other amino acids

Phosphate acetyltransferase-acetate kinase pathway, acetyl-CoA => acetate (module M00579, complete in this genome):
Step 1: Acetyl-CoA <=> Acetyl phosphate. Acetyl-CoA + Orthophosphate <=> CoA + Acetyl phosphate (R00230, EC 2.3.1.8). Catalysed by phosphate acetyltransferase: pta (Bra3105_15380).
Step 2: Acetyl phosphate <=> Acetate. ATP + Acetate <=> ADP + Acetyl phosphate (R00315, EC 2.7.2.1). Catalysed by acetate kinase: Bra3105_15375.

Further reactions:
- L-Alanine <=> Pyruvate. L-Alanine + NAD+ + H2O <=> Pyruvate + Ammonia + NADH + H+ (R00396, EC 1.4.1.1). Catalysed by alanine dehydrogenase: ald (Bra3105_03010).

Modules complete in this genome:
- Phosphate acetyltransferase-acetate kinase pathway, acetyl-CoA => acetate (M00579)
